A KEGG organism pathway
Organism: Flavobacterium collinsii (Prokaryotes > Bacteria > Bacteroidota > Flavobacterium)
The steps and any description are KEGG's general ones. This genome's genes are matched to them by orthology.

[Reaction sequence 1]
(1) Acetyl-CoA + Oxaloacetate <=> Citrate. Citrate + CoA <=> Acetyl-CoA + H2O + Oxaloacetate (R00351, EC 2.3.3.1). Catalysed by citrate synthase: gltA (TRV642_0364).
(2) Citrate <=> Isocitrate. Citrate <=> cis-Aconitate + H2O (R01325, EC 4.2.1.3). Catalysed by aconitate hydratase 2 / 2-methylisocitrate dehydratase: TRV642_2124; aconitate hydratase A / 2-methylisocitrate dehydratase: TRV642_2125. Then: Isocitrate <=> cis-Aconitate + H2O (R01900, EC 4.2.1.3). Catalysed by aconitate hydratase 2 / 2-methylisocitrate dehydratase: TRV642_2124; aconitate hydratase A / 2-methylisocitrate dehydratase: TRV642_2125. Alternatively: Citrate <=> Isocitrate (R01324, EC 4.2.1.3). Catalysed by aconitate hydratase 2 / 2-methylisocitrate dehydratase: TRV642_2124; aconitate hydratase A / 2-methylisocitrate dehydratase: TRV642_2125.
(3) Isocitrate => 2-Oxoglutarate. Isocitrate + NADP+ <=> Oxalosuccinate + NADPH + H+ (R01899, EC 1.1.1.42). Catalysed by isocitrate dehydrogenase: icd (TRV642_2340). Then: Oxalosuccinate <=> 2-Oxoglutarate + CO2 (R00268, EC 1.1.1.42). Catalysed by isocitrate dehydrogenase: icd. Alternatively: Isocitrate + NADP+ <=> 2-Oxoglutarate + CO2 + NADPH + H+ (R00267, EC 1.1.1.42). Catalysed by isocitrate dehydrogenase: icd.
(4) 2-Oxoglutarate + Enzyme N6-(lipoyl)lysine => [Dihydrolipoyllysine-residue succinyltransferase] S-succinyldihydrolipoyllysine. 2-Oxoglutarate + Thiamin diphosphate <=> 3-Carboxy-1-hydroxypropyl-ThPP + CO2 (R00621, EC 1.2.4.2). Catalysed by 2-oxoglutarate dehydrogenase E1 component: sucA (TRV642_1223). Then: 3-Carboxy-1-hydroxypropyl-ThPP + Enzyme N6-(lipoyl)lysine <=> [Dihydrolipoyllysine-residue succinyltransferase] S-succinyldihydrolipoyllysine + Thiamin diphosphate (R03316, EC 1.2.4.2). Catalysed by 2-oxoglutarate dehydrogenase E1 component: sucA. Alternatively: 2-Oxoglutarate + Enzyme N6-(lipoyl)lysine <=> [Dihydrolipoyllysine-residue succinyltransferase] S-succinyldihydrolipoyllysine + CO2 (R01700, EC 1.2.4.2). Catalysed by 2-oxoglutarate dehydrogenase E1 component: sucA.
(5) [Dihydrolipoyllysine-residue succinyltransferase] S-succinyldihydrolipoyllysine <=> Succinyl-CoA + Enzyme N6-(dihydrolipoyl)lysine. Succinyl-CoA + Enzyme N6-(dihydrolipoyl)lysine <=> CoA + [Dihydrolipoyllysine-residue succinyltransferase] S-succinyldihydrolipoyllysine (R02570, EC 2.3.1.61). Catalysed by 2-oxoglutarate dehydrogenase E2 component (dihydrolipoamide succinyltransferase): sucB (TRV642_1222), bfmBB (TRV642_4732).
(6) Enzyme N6-(dihydrolipoyl)lysine <=> Enzyme N6-(lipoyl)lysine. Enzyme N6-(dihydrolipoyl)lysine + NAD+ <=> Enzyme N6-(lipoyl)lysine + NADH + H+ (R07618, EC 1.8.1.4). Catalysed by dihydrolipoyl dehydrogenase: odhL (TRV642_2275), lpdA (TRV642_4357).
(7) Succinyl-CoA <=> Succinate. ATP + Succinate + CoA <=> ADP + Orthophosphate + Succinyl-CoA (R00405, EC 6.2.1.5). Catalysed by succinyl-CoA synthetase alpha subunit: sucD (TRV642_3302); succinyl-CoA synthetase beta subunit: sucC (TRV642_2320).
(8) Succinate <=> Fumarate. Quinone + Succinate <=> Hydroquinone + Fumarate (R02164, EC 1.3.5.1). Catalysed by succinate dehydrogenase flavoprotein subunit: TRV642_0677, TRV642_3049; succinate dehydrogenase iron-sulfur subunit: TRV642_0676, TRV642_3048; succinate dehydrogenase cytochrome b subunit: TRV642_0678.
(9) Fumarate <=> (S)-Malate. (S)-Malate <=> Fumarate + H2O (R01082, EC 4.2.1.2). Catalysed by fumarate hydratase, class I: fumB (TRV642_0891); fumarate hydratase, class II: fumC (TRV642_4474).
(10) (S)-Malate => Oxaloacetate. (S)-Malate + NAD+ <=> Oxaloacetate + NADH + H+ (R00342, EC 1.1.1.37). Catalysed by malate dehydrogenase: mdh (TRV642_2420). Alternatively: (S)-Malate + Quinone <=> Oxaloacetate + Hydroquinone (R00361, EC 1.1.5.4). Catalysed by malate dehydrogenase (quinone): mqo (TRV642_2713).

[Reaction sequence 2]
(1) Pyruvate + Thiamin diphosphate => 2-(alpha-Hydroxyethyl)thiamine diphosphate. Pyruvate + Thiamin diphosphate <=> 2-(alpha-Hydroxyethyl)thiamine diphosphate + CO2 (R00014, EC 1.2.4.1). Catalysed by pyruvate dehydrogenase E1 component subunit alpha: pdhA (TRV642_1588); pyruvate dehydrogenase E1 component subunit beta: TRV642_1503.
(2) 2-(alpha-Hydroxyethyl)thiamine diphosphate + Enzyme N6-(lipoyl)lysine <=> [Dihydrolipoyllysine-residue acetyltransferase] S-acetyldihydrolipoyllysine + Thiamin diphosphate (R03270, EC 1.2.4.1). Catalysed by pyruvate dehydrogenase E1 component subunit alpha: pdhA; pyruvate dehydrogenase E1 component subunit beta: TRV642_1503.
(3) [Dihydrolipoyllysine-residue acetyltransferase] S-acetyldihydrolipoyllysine <=> Acetyl-CoA + Enzyme N6-(dihydrolipoyl)lysine. Acetyl-CoA + Enzyme N6-(dihydrolipoyl)lysine <=> CoA + [Dihydrolipoyllysine-residue acetyltransferase] S-acetyldihydrolipoyllysine (R02569, EC 2.3.1.12). Catalysed by pyruvate dehydrogenase E2 component (dihydrolipoyllysine-residue acetyltransferase): TRV642_1587.
  Alternative to steps 1-3: Pyruvate => Acetyl-CoA. Pyruvate + CoA + NAD+ <=> Acetyl-CoA + CO2 + NADH + H+ (R00209, EC 1.2.1.104). Catalysed by pyruvate dehydrogenase E1 component subunit alpha: pdhA; pyruvate dehydrogenase E1 component subunit beta: TRV642_1503; dihydrolipoyl dehydrogenase: odhL, lpdA; pyruvate dehydrogenase E2 component (dihydrolipoyllysine-residue acetyltransferase): TRV642_1587.
(4) Enzyme N6-(dihydrolipoyl)lysine <=> Enzyme N6-(lipoyl)lysine. Reaction R07618 (odhL, lpdA), as in step 6 of reaction sequence 1.

[Further reactions]
  Oxaloacetate => Phosphoenolpyruvate. ATP + Oxaloacetate <=> ADP + Phosphoenolpyruvate + CO2 (R00341, EC 4.1.1.49). Catalysed by phosphoenolpyruvate carboxykinase (ATP): pck (TRV642_1361).

The pathway described above: Citrate cycle (TCA cycle) - Flavobacterium collinsii
KEGG pathway fcs00020
Class: Metabolism > Carbohydrate metabolism

[Modules complete in this genome]
  Citrate cycle, first carbon oxidation, oxaloacetate => 2-oxoglutarate (M00010)
  Citrate cycle, second carbon oxidation, 2-oxoglutarate => oxaloacetate (M00011)
  Gluconeogenesis, oxaloacetate => fructose-6P (M00003)
  Citrate cycle (TCA cycle, Krebs cycle) (M00009)
  Pyruvate oxidation, pyruvate => acetyl-CoA (M00307)
